DTTP biosynthesis in Crenothrix polyspora

Class: Pyrimidine metabolism. Proteins placed by automatic annotation (unreviewed entries).

Member: thymidylate synthase (EC 2.1.1.45). Genes: thyA (CRENPOLYSF1_1110017, A0A1R4GZR4), thyA (CRENPOLYSF2_1240011, A0A1R4H049)
  dUMP + (6R)-5,10-methylene-5,6,7,8-tetrahydrofolate = 7,8-dihydrofolate + dTMP [RHEA:12104]
